Bacillus anthracis FDAARGOS_699

Carbohydrate-active enzymes of this genome, by CAZy family (locus or protein name [GenBank protein]).
Taxonomy ID: 1392
Lineage: cellular organisms; Bacteria; Bacillati; Bacillota; Bacilli; Caryophanales; Bacillaceae; Bacillus; Bacillus cereus group
Glycoside Hydrolases (GH) in 26 proteins; GlycosylTransferases (GT) in 39 proteins; Polysaccharide Lyases (PL) in 1 proteins; Carbohydrate Esterases (CE) in 11 proteins; Auxiliary Activitys (AA) in 2 proteins; Carbohydrate-Binding Modules (CBM) in 14 proteins

GH4 (1): FOC07_19920 (CelF) [QIY29460.1]
GH8 (1): FOC07_05560 [QIY26935.1]
GH13 (5): FOC07_12580 [QIY28185.1]; FOC07_15110 (TreC) [QIY28627.1]; FOC07_01570 (AmyS) [QIY26217.1]; FOC07_16475 [QIY28868.1]; FOC07_25750 (MalL) [QIY30524.1]
GH18 (1): FOC07_00155 [QIY25957.1]
GH18+CBM2 (1): FOC07_16405 [QIY28854.1]
GH23 (1): FOC07_10050 [QIY27724.1]
GH25 (3): FOC07_15910 [QIY28763.1]; FOC07_04950 [QIY26827.1]; FOC07_01785 [QIY26258.1]
GH32 (1): FOC07_14410 (ScrB) [QIY28520.1]
GH73 (1): FOC07_09540 [QIY27635.1]
GH113 (1): FOC07_02590 [QIY26407.1]
GH126 (1): FOC07_19850 [QIY29446.1]
GH170 (3): FOC07_14075 [QIY28458.1]; FOC07_14250 [QIY28491.1]; FOC07_14220 [QIY28485.1]
GHnc (1): FOC07_08835 [QIY27515.1]
GT1 (2): FOC07_05725 [QIY26965.1]; FOC07_08295 [QIY27416.1]
GT2 (7): FOC07_12340 [QIY28139.1]; FOC07_18815 [QIY29252.1]; FOC07_12320 [QIY28135.1]; FOC07_10090 (fragment) [QIY27729.1]; FOC07_10460 [QIY27789.1]; FOC07_18790 [QIY29248.1]; FOC07_07425 [QIY27271.1]
GT2+GT2 (5): FOC07_03945 [QIY26648.1]; FOC07_01425 [QIY26192.1]; FOC07_15800 [QIY30923.1]; FOC07_03930 [QIY26645.1]; FOC07_15820 [QIY28745.1]
GT4 (6): FOC07_19570 [QIY29394.1]; FOC07_19575 [QIY29395.1]; FOC07_10740 (BshA) [QIY27839.1]; FOC07_19590 (fragment) [QIY29398.1]; FOC07_22045 [QIY29827.1]; FOC07_18850 [QIY29259.1]
GT4+GT4 (1): FOC07_19595 [QIY29399.1]
GT5 (1): FOC07_21545 (GlgA) [QIY30952.1]
GT26 (2): FOC07_18855 [QIY29260.1]; FOC07_04640 [QIY26772.1]
GT28 (3): FOC07_15780 [QIY28740.1]; FOC07_26610 (MurG) [QIY30983.1]; FOC07_24570 (MurG) [QIY30303.1]
GT35 (1): FOC07_21550 (GlgP) [QIY29736.1]
GT51 (5): FOC07_11145 [QIY27914.1]; FOC07_15540 [QIY28710.1]; FOC07_12980 [QIY28256.1]; FOC07_10670 [QIY27825.1]; FOC07_07095 [QIY27213.1]
GT102 (1): FOC07_07420 [QIY27270.1]
GT119 (2): FOC07_26605 (SpovE) [QIY30682.1]; FOC07_25030 [QIY30388.1]
GT121 (1): FOC07_10465 [QIY27790.1]
GTnc (2): FOC07_01445 (fragment) [QIY26196.1]; FOC07_10080 [QIY27727.1]
PLnc (1): FOC07_19600 [QIY29400.1]
CE4 (9): FOC07_27135 [QIY30783.1]; FOC07_19945 [QIY29465.1]; FOC07_08875 [QIY27522.1]; FOC07_08810 [QIY27510.1]; FOC07_09455 [QIY27621.1]; FOC07_00970 (PdaB) [QIY26108.1]; FOC07_04305 [QIY26713.1]; FOC07_16210 (PdaA) [QIY28818.1]; FOC07_17695 (PdaB) [QIY29054.1]
CE9 (1): FOC07_25540 (NagA) [QIY30975.1]
CE14 (1): FOC07_10745 (Bshb1) [QIY27840.1]
AA10 (1): FOC07_04845 [QIY26808.1]
AA10+CBM5 (1): FOC07_05000 [QIY26836.1]
CBM34+GH13 (1): FOC07_25755 [QIY30525.1]
CBM41+CBM48+GH13 (1): FOC07_05310 (PulA) [QIY30857.1]
CBM48+GH13 (1): FOC07_21530 (GlgB) [QIY29733.1]
CBM50 (3): FOC07_11020 [QIY27891.1]; FOC07_23715 (ExsA) [QIY30141.1]; FOC07_23555 (SpoviD) [QIY30111.1]
CBM50+CBM50 (1): FOC07_27375 [QIY30828.1]
CBM50+CBM50+GH18 (1): FOC07_01020 [QIY26118.1]
CBM68+CBM48+GH13 (1): FOC07_22330 (PulA) [QIY29881.1]
CBM92 (1): FOC07_02760 [QIY26439.1]